A KEGG organism pathway
Organism: Weissella jogaejeotgali (Prokaryotes > Bacteria > Bacilli > Weissella)
Projected from a reference pathway through KEGG orthologs, so not all of it need apply to this organism.
Only part of this genome's gene assignments is listed here.

[Reactions]
- 2-Phenylacetamide => Phenylacetic acid. 2-Phenylacetamide + H2O <=> Phenylacetic acid + Ammonia (R02540, EC 3.5.1.4). Catalysed by amidase: FOL01_0102.

The pathway described above: Phenylalanine metabolism - Weissella jogaejeotgali
KEGG pathway wjo00360
Class: Metabolism > Amino acid metabolism
